A KEGG organism pathway
Organism: Kangiella profundi (Prokaryotes > Bacteria > other Gammaproteobacteria > Kangiella)
Genes are placed on KEGG's reference pathway by orthology. The organism may not use every step.

Reaction sequence 1
Step 1: GTP => 2,5-Diamino-6-(5-phospho-D-ribosylamino)pyrimidin-4(3H)-one. GTP + 4 H2O <=> Formate + 2,5-Diamino-6-(5-phospho-D-ribosylamino)pyrimidin-4(3H)-one + 2 Orthophosphate (R00425, EC 3.5.4.25). Catalysed by GTP cyclohydrolase II: ribA (CW740_01555); 3,4-dihydroxy 2-butanone 4-phosphate synthase / GTP cyclohydrolase II: ribB (CW740_02140).
Step 2: 2,5-Diamino-6-(5-phospho-D-ribosylamino)pyrimidin-4(3H)-one => 5-Amino-6-(5'-phosphoribosylamino)uracil. 2,5-Diamino-6-(5-phospho-D-ribosylamino)pyrimidin-4(3H)-one + H2O <=> 5-Amino-6-(5'-phosphoribosylamino)uracil + Ammonia (R03459, EC 3.5.4.26). Catalysed by diaminohydroxyphosphoribosylaminopyrimidine deaminase / 5-amino-6-(5-phosphoribosylamino)uracil reductase: ribD (CW740_02130).
Step 3: 5-Amino-6-(5'-phosphoribosylamino)uracil => 5-Amino-6-(5'-phospho-D-ribitylamino)uracil. 5-Amino-6-(5'-phospho-D-ribitylamino)uracil + NADP+ <=> 5-Amino-6-(5'-phosphoribosylamino)uracil + NADPH + H+ (R03458, EC 1.1.1.193). Catalysed by diaminohydroxyphosphoribosylaminopyrimidine deaminase / 5-amino-6-(5-phosphoribosylamino)uracil reductase: ribD.
Step 4: 5-Amino-6-(5'-phospho-D-ribitylamino)uracil => 5-Amino-6-(1-D-ribitylamino)uracil. 5-Amino-6-(5'-phospho-D-ribitylamino)uracil + H2O <=> 5-Amino-6-(1-D-ribitylamino)uracil + Orthophosphate (R07280, EC 3.1.3.104). Catalysed by FMN hydrolase / 5-amino-6-(5-phospho-D-ribitylamino)uracil phosphatase: CW740_00610.
Step 5: New starting compound: D-Ribulose 5-phosphate => L-3,4-Dihydroxybutan-2-one 4-phosphate. D-Ribulose 5-phosphate <=> L-3,4-Dihydroxybutan-2-one 4-phosphate + Formate (R07281, EC 4.1.99.12). Catalysed by 3,4-dihydroxy 2-butanone 4-phosphate synthase / GTP cyclohydrolase II: ribB.
Step 6: 5-Amino-6-(1-D-ribitylamino)uracil + L-3,4-Dihydroxybutan-2-one 4-phosphate => 6,7-Dimethyl-8-(D-ribityl)lumazine. 5-Amino-6-(1-D-ribitylamino)uracil + L-3,4-Dihydroxybutan-2-one 4-phosphate <=> 6,7-Dimethyl-8-(D-ribityl)lumazine + 2 H2O + Orthophosphate (R04457, EC 2.5.1.78). Catalysed by 6,7-dimethyl-8-ribityllumazine synthase: CW740_02150.
Step 7: 6,7-Dimethyl-8-(D-ribityl)lumazine => Riboflavin. 2 6,7-Dimethyl-8-(D-ribityl)lumazine <=> Riboflavin + 5-Amino-6-(1-D-ribitylamino)uracil (R00066, EC 2.5.1.9). Catalysed by riboflavin synthase: CW740_02135.
Step 8: Riboflavin => FMN. ATP + Riboflavin <=> ADP + FMN (R00549, EC 2.7.1.26). Catalysed by riboflavin kinase / FMN adenylyltransferase: CW740_04535.
Step 9: FMN => FAD. ATP + FMN <=> Diphosphate + FAD (R00161, EC 2.7.7.2). Catalysed by riboflavin kinase / FMN adenylyltransferase: CW740_04535.

Further reactions
FMN => Riboflavin. FMN + H2O <=> Riboflavin + Orthophosphate (R00548, EC 3.1.3.102). Catalysed by FMN hydrolase / 5-amino-6-(5-phospho-D-ribitylamino)uracil phosphatase: CW740_00610.
Dimethylallyl phosphate + Reduced FMN => Prenylated FMNH2. Dimethylallyl phosphate + Reduced FMN <=> Prenylated FMNH2 + Orthophosphate (R11225, EC 2.5.1.129). Catalysed by flavin prenyltransferase: CW740_02720.
Dimethylallyl diphosphate => Dimethylallyl phosphate. Dimethylallyl diphosphate + H2O <=> Dimethylallyl phosphate + Orthophosphate (R12896, EC 3.6.1.-). Catalysed by ADP-ribose diphosphatase: nudF (CW740_09445); phosphatase NudJ: CW740_05265.

The pathway described above: Riboflavin metabolism - Kangiella profundi
KEGG pathway kpd00740
Class: Metabolism > Metabolism of cofactors and vitamins

Modules complete in this genome
Riboflavin biosynthesis, plants and bacteria, GTP => riboflavin/FMN/FAD (M00125)
